L-histidine biosynthesis in Bacteroides caccae CL03T12C61

Class: Amino-acid biosynthesis. Proteins placed by automatic annotation (unreviewed entries).

Sub-pathway: L-histidine from 5-phospho-alpha-D-ribose 1-diphosphate
Step 1 of 9: ATP phosphoribosyltransferase (EC 2.4.2.17). Genes: hisG (HMPREF1061_01145, I9EMG5)
  1-(5-phospho-beta-D-ribosyl)-ATP + diphosphate = 5-phospho-alpha-D-ribose 1-diphosphate + ATP [RHEA:18473]
Step 3 of 9: phosphoribosyl-AMP cyclohydrolase (EC 3.5.4.19); phosphoribosyl-ATP diphosphatase (EC 3.6.1.31). Genes: hisI (HMPREF1061_02402, I8V0I1)
  1-(5-phospho-beta-D-ribosyl)-5'-AMP + H2O = 1-(5-phospho-beta-D-ribosyl)-5-[(5-phospho-beta-D-ribosylamino)methylideneamino]imidazole-4-carboxamide [RHEA:20049]
  1-(5-phospho-beta-D-ribosyl)-ATP + H2O = 1-(5-phospho-beta-D-ribosyl)-5'-AMP + diphosphate + H(+) [RHEA:22828]
Step 4 of 9: 1-(5-phosphoribosyl)-5-[(5-phosphoribosylamino)methylideneamino]imidazole-4-carboxamide isomerase (EC 5.3.1.16). Genes: hisA (HMPREF1061_02404, I8V3X4)
  1-(5-phospho-beta-D-ribosyl)-5-[(5-phospho-beta-D-ribosylamino)methylideneamino]imidazole-4-carboxamide = 5-[(5-phospho-1-deoxy-D-ribulos-1-ylimino)methylamino]-1-(5-phospho-beta-D-ribosyl)imidazole-4-carboxamide [RHEA:15469]
Step 5 of 9: imidazole glycerol-phosphate synthase (EC 4.3.2.10). Genes: hisF (HMPREF1061_02403, I9PTI4)
  5-[(5-phospho-1-deoxy-D-ribulos-1-ylimino)methylamino]-1-(5-phospho-beta-D-ribosyl)imidazole-4-carboxamide + L-glutamine = D-erythro-1-(imidazol-4-yl)glycerol 3-phosphate + 5-amino-1-(5-phospho-beta-D-ribosyl)imidazole-4-carboxamide + L-glutamate + H(+) [RHEA:24793]
Step 5 of 9: imidazole glycerol-phosphate synthase (EC 4.3.2.10); glutaminase (EC 3.5.1.2). Genes: hisH (HMPREF1061_02405, I9PU90)
  5-[(5-phospho-1-deoxy-D-ribulos-1-ylimino)methylamino]-1-(5-phospho-beta-D-ribosyl)imidazole-4-carboxamide + L-glutamine = D-erythro-1-(imidazol-4-yl)glycerol 3-phosphate + 5-amino-1-(5-phospho-beta-D-ribosyl)imidazole-4-carboxamide + L-glutamate + H(+) [RHEA:24793]
  L-glutamine + H2O = L-glutamate + NH4(+) [RHEA:15889]
Step 6 of 9: imidazoleglycerol-phosphate dehydratase (EC 4.2.1.19); histidinol-phosphatase (EC 3.1.3.15). Genes: hisB (HMPREF1061_01148, I8V811)
  D-erythro-1-(imidazol-4-yl)glycerol 3-phosphate = 3-(imidazol-4-yl)-2-oxopropyl phosphate + H2O [RHEA:11040]
  L-histidinol phosphate + H2O = L-histidinol + phosphate [RHEA:14465]
Step 7 of 9: histidinol-phosphate transaminase (EC 2.6.1.9). Genes: hisC (HMPREF1061_01147, I9PXG5)
  L-histidinol phosphate + 2-oxoglutarate = 3-(imidazol-4-yl)-2-oxopropyl phosphate + L-glutamate [RHEA:23744]
Step 8 of 9: histidinol-phosphatase (EC 3.1.3.15). Genes: HMPREF1061_02508 (I9PTS9), HMPREF1061_00437 (I9Q2G4)
  L-histidinol phosphate + H2O = L-histidinol + phosphate [RHEA:14465]
Step 9 of 9: histidinol dehydrogenase (EC 1.1.1.23). Genes: hisD (HMPREF1061_01146, I8V4N9)
  L-histidinol + 2 NAD(+) + H2O = L-histidine + 2 NADH + 3 H(+) [RHEA:20641]
